Pyridoxal 5'-phosphate salvage in Methyloversatilis universalis FAM5

Class: Cofactor metabolism. Proteins placed by automatic annotation (unreviewed entries).

Sub-pathway: pyridoxal 5'-phosphate from pyridoxine 5'-phosphate
Step 1 of 1: pyridoxal 5'-phosphate synthase (EC 1.4.3.5). Genes: pdxH (METUNv1_01865, F5RC67)
  pyridoxine 5'-phosphate + O2 = pyridoxal 5'-phosphate + H2O2 [RHEA:15149]
  pyridoxamine 5'-phosphate + O2 + H2O = pyridoxal 5'-phosphate + H2O2 + NH4(+) [RHEA:15817]
